Organism: Pandoraea aquatica. Proteins placed by automatic annotation (unreviewed entries).

Sub-pathway: phosphatidylethanolamine from CDP-diacylglycerol
Step 2 of 2: phosphatidylserine decarboxylase (EC 4.1.1.65). Genes: psd_3 (PAQ31011_00957, A0A5E4SP71)
  a 1,2-diacyl-sn-glycero-3-phospho-L-serine + H(+) = a 1,2-diacyl-sn-glycero-3-phosphoethanolamine + CO2 [RHEA:20828]

Pathway: phosphatidylethanolamine biosynthesis (phospholipid metabolism) in Pandoraea aquatica.
